Propanoate degradation in Streptomyces antioxidans

Class: Organic acid metabolism. Proteins placed by automatic annotation (unreviewed entries).

Member: aconitate hydratase (EC 4.2.1.3). Genes: VT50_0223235 (A0A1V4D154)
  citrate = D-threo-isocitrate [RHEA:10336]
Member: 3-isopropylmalate dehydratase (EC 4.2.1.33). Genes: leuC (VT50_0230665, A0A1V4CX12)
  (2R,3S)-3-isopropylmalate = (2S)-2-isopropylmalate [RHEA:32287]
